XMP biosynthesis via de novo pathway in Rohdeia mirabilis

Class: Purine metabolism. Proteins placed by automatic annotation (unreviewed entries).

Sub-pathway: XMP from IMP
Step 1 of 1: IMP dehydrogenase (EC 1.1.1.205). Genes: guaB (Pla163_24910, A0A518D1K0)
  IMP + NAD(+) + H2O = XMP + NADH + H(+) [RHEA:11708]
